# Smad1
Organism: Rattus norvegicus (translated from human by orthology)
Identifier: Q6P7A6

Regulation collected from pathway and interaction resources:
1. Phosphorylation at Thr325 by A6HG65 [PhosphoSite, SIGNOR, dbPTM; PMID 21690388]; Tnik [PhosphoSite, SIGNOR; PMID 21690388]; Map4k4 [PhosphoSite, SIGNOR; PMID 21690388]
2. Phosphorylation at Ser466 by Acvr1 [BEL-Large-Corpus, HPRD, KEA, PhosphoSite, SIGNOR, phosphoELM; PMID 10085121, 19651622, 9136927, 9748228, 9335504, 11792802]; Tgfbr1 [HPRD, KEA, PhosphoSite, phosphoELM; PMID 10085121, 19651622, 9136927, 9748228, 9335504]; A0A8I5ZXN2 [HPRD, KEA, PhosphoSite, SIGNOR, phosphoELM; PMID 10085121, 9136927, 9335504, 9748228]; Bmpr1a [KEA, SIGNOR; PMID 9136927]
3. Phosphorylation at Ser468 by A0A8I5ZXN2 [BEL-Large-Corpus, HPRD, KEA, PhosphoSite, SIGNOR, phosphoELM; PMID 10085121, 9136927, 9335504, 9748228, 11792802, 15212693]; Tgfbr1 [BEL-Large-Corpus, HPRD, KEA, PhosphoSite, phosphoELM; PMID 10085121, 19651622, 9136927, 9748228, 9335504, 15212693]; Acvr1 [HPRD, KEA, PhosphoSite, SIGNOR, phosphoELM; PMID 10085121, 19651622, 9136927, 9748228]; Bmpr1a [BEL-Large-Corpus, KEA, SIGNOR; PMID 9136927, 11792802]